One subsystem of KBase model GCF_000183665.1, a genome-scale metabolic model of Candidatus Liberibacter solanacearum CLso-ZC1: 3 reactions.
The model file names no subsystems; reactions are grouped by the subsystem or pathway that their identifiers have in BiGG, VMH, KEGG or MetaCyc, so a group may be only a fragment of its pathway.

1. L-Kynurenine hydrolase, EC 3.7.1.3
   L-Alanine + H+ + Anthranilate => H2O + L-Kynurenine  (cytosol)

2. N-Formyl-L-kynurenine amidohydrolase, EC 3.5.1.9
   Formate + H+ + L-Kynurenine => H2O + N-Formylkynurenine  (cytosol)

3. L-tryptophan:oxygen 2,3-oxidoreductase (decyclizing), EC 1.13.11.11, 1.13.11.52
   N-Formylkynurenine => O2 + L-Tryptophan  (cytosol)

Subsystem: Tryptophan metabolism